N(7)-methylguanine-tRNA biosynthesis in Microbacterium ginsengiterrae

Class: tRNA modification. Proteins placed by automatic annotation (unreviewed entries).

Member: tRNA (guanine(46)-N(7))-methyltransferase (EC 2.1.1.33). Genes: trmB (HD600_002319, A0A7W9CEJ7)
  guanosine(46) in tRNA + S-adenosyl-L-methionine = N(7)-methylguanosine(46) in tRNA + S-adenosyl-L-homocysteine [RHEA:42708]
